A KEGG organism pathway
Organism: Paracoccus qomolangmaensis (Prokaryotes > Bacteria > Alphaproteobacteria > Paracoccus)
The steps and any description are KEGG's general ones. This genome's genes are matched to them by orthology.
Only part of this genome's gene assignments is listed here.

## Reactions
  2-Oxoadipate => Glutaryl-CoA. 2-Oxoadipate + CoA + NAD+ <=> Glutaryl-CoA + CO2 + NADH + H+ (R01933, EC 1.2.1.-). Catalysed by dihydrolipoyl dehydrogenase: lpdA (PXD02_04950), lpdA (PXD02_11180).

The pathway described above: Tryptophan metabolism - Paracoccus qomolangmaensis
KEGG pathway pqo00380
Class: Metabolism > Amino acid metabolism
